EMBL GEMs Lacunisphaera limnophila IG16b: Methionine Metabolism
Organism: Lacunisphaera limnophila IG16b
12 reactions and 12 genes.
The model file names no subsystems; reactions are grouped by the subsystem or pathway that their identifiers have in BiGG, VMH, KEGG or MetaCyc, so a group may be only a fragment of its pathway.

reaction | equation | compartment | EC | gene rule | PMID
Adenosylhomocysteinase | S-Adenosyl-L-homocysteine + H2O <=> Adenosine + L-Homocysteine | cytosol | 3.3.1.1 | WP_069963357.1 | -
Methionine synthase | 5-Methyltetrahydrofolate + L-Homocysteine => H+ + L-Methionine + 5,6,7,8-Tetrahydrofolate | cytosol | 2.1.1.13 | WP_069960508.1 or WP_069960915.1 | -
Methionine adenosyltransferase | ATP + H2O + L-Methionine => S-Adenosyl-L-methionine + Phosphate + Diphosphate | cytosol | 2.5.1.6 | WP_069963358.1 | -
Methionine oxidation (spontaneous) | Hydrogen peroxide + L-Methionine => H2O + L-Methionine Sulfoxide | cytosol | - | none (spontaneous) | -
L-methionine-S-oxide reductase | L-Methionine Sulfoxide + Reduced thioredoxin => H2O + L-Methionine + Oxidized thioredoxin | cytosol | 1.8.4.14 | WP_083270041.1 or WP_083270502.1 or (WP_069962654.1 and WP_083270041.1) | -
Methionine oxidation 2 (spontaneous) | Hydrogen peroxide + L-Methionine => H2O + L-methionine-R-sulfoxide | cytosol | - | none (spontaneous) | -
L-methionine-R-sulfoxide reductase | L-methionine-R-sulfoxide + Reduced thioredoxin => H2O + L-Methionine + Oxidized thioredoxin | cytosol | 1.8.4.14 | WP_083270502.1 or (WP_069962654.1 and WP_083270502.1) | -
METS | 5-Methyltetrahydrofolate + L-Homocysteine => L-Methionine + 5,6,7,8-Tetrahydrofolate | cytosol | 2.1.1.13 | WP_069960508.1 | -
S-adenosylhomocysteine nucleosidase | S-Adenosyl-L-homocysteine + H2O => Adenine + S-Ribosyl-L-homocysteine | cytosol | 3.2.2.9 | WP_069961561.1 or WP_069962066.1 or WP_083270160.1 | -
Homoserine O trans acetylase | Acetyl-CoA + L-Homoserine <=> CoA + O Acetyl L homoserine | cytosol | 2.3.1.31 | - | -
Metb1 | L-Cysteine + O Acetyl L homoserine => Acetate + L-Cystathionine + H+ | cytosol | 2.5.1.48 | WP_083270497.1 | -
Cystathionine b-lyase | L-Cystathionine + H2O => L-Homocysteine + Ammonium + Pyruvate | cytosol | 4.4.1.8 | WP_069961690.1 | -

Genes: WP_069963357.1, WP_069961561.1, WP_069962066.1, WP_083270160.1, WP_069961690.1, WP_069963358.1, WP_083270497.1, WP_069960508.1, WP_069960915.1, WP_083270041.1, WP_083270502.1, WP_069962654.1